MapMan bin: Protein modification > phosphorylation > TKL protein kinase superfamily > LRR-X protein kinase families > protein kinase (LRR-Xb)
Species: Triticum aestivum
Database: MapMan bin assignment (PLAZA 5.0)
Identifier: 18.4.1.10.2
Parent bin: Protein modification > phosphorylation > TKL protein kinase superfamily > LRR-X protein kinase families

Genes assigned to this bin (72):
- LOC123044336 (probable LRR receptor-like serine/threonine-protein kinase At1g74360)
- LOC123045125 (phytosulfokine receptor 2)
- LOC123047334 (phytosulfokine receptor 1)
- LOC123051098 (leucine-rich repeat receptor protein kinase MSP1)
- LOC123052200 (probable LRR receptor-like serine/threonine-protein kinase At1g74360)
- LOC123052960 (phytosulfokine receptor 2)
- LOC123055138 (phytosulfokine receptor 1)
- LOC123060318 (brassinosteroid LRR receptor kinase BRL2-like)
- LOC123061699 (brassinosteroid LRR receptor kinase BRI1)
- LOC123063072 (leucine-rich repeat receptor protein kinase MSP1)
- LOC123068837 (brassinosteroid LRR receptor kinase BRL2-like)
- LOC123070335 (brassinosteroid LRR receptor kinase BRI1)
- LOC123071967 (leucine-rich repeat receptor protein kinase MSP1)
- LOC123077333 (brassinosteroid LRR receptor kinase BRL2-like)
- LOC123079362 (leucine-rich repeat receptor protein kinase MSP1)
- LOC123086588 (leucine-rich repeat receptor protein kinase MSL1)
- LOC123091432 (probable receptor-like protein kinase At3g17420)
- LOC123096409 (leucine-rich repeat receptor protein kinase MSL1)
- LOC123103440 (brassinosteroid LRR receptor kinase BRL1)
- LOC123111638 (brassinosteroid LRR receptor kinase BRL1)
- LOC123121077 (brassinosteroid LRR receptor kinase BRL1)
- LOC123127705 (phytosulfokine receptor 1-like)
- LOC123129353 (phytosulfokine receptor 1-like)
- LOC123132290 (tyrosine-sulfated glycopeptide receptor 1-like)
- LOC123132291 (tyrosine-sulfated glycopeptide receptor 1)
- LOC123132292 (tyrosine-sulfated glycopeptide receptor 1-like)
- LOC123132294 (tyrosine-sulfated glycopeptide receptor 1-like)
- LOC123132295 (tyrosine-sulfated glycopeptide receptor 1-like)
- LOC123132298 (tyrosine-sulfated glycopeptide receptor 1)
- LOC123132299 (tyrosine-sulfated glycopeptide receptor 1-like)
- LOC123132300 (tyrosine-sulfated glycopeptide receptor 1-like)
- LOC123132301 (tyrosine-sulfated glycopeptide receptor 1)
- LOC123132303 (tyrosine-sulfated glycopeptide receptor 1)
- LOC123132650 (leucine-rich repeat receptor protein kinase MSP1-like)
- LOC123135632 (phytosulfokine receptor 1-like)
- LOC123136343 (tyrosine-sulfated glycopeptide receptor 1-like)
- LOC123136344 (tyrosine-sulfated glycopeptide receptor 1)
- LOC123136345 (tyrosine-sulfated glycopeptide receptor 1-like)
- LOC123136346 (tyrosine-sulfated glycopeptide receptor 1)
- LOC123136347 (tyrosine-sulfated glycopeptide receptor 1-like)
- LOC123136350 (tyrosine-sulfated glycopeptide receptor 1-like)
- LOC123136351 (tyrosine-sulfated glycopeptide receptor 1-like)
- LOC123136352 (tyrosine-sulfated glycopeptide receptor 1)
- LOC123136353 (tyrosine-sulfated glycopeptide receptor 1-like)
- LOC123136355 (tyrosine-sulfated glycopeptide receptor 1)
- LOC123137542 (phytosulfokine receptor 1-like)
- LOC123143215 (phytosulfokine receptor 1-like)
- LOC123143849 (tyrosine-sulfated glycopeptide receptor 1)
- LOC123143850 (tyrosine-sulfated glycopeptide receptor 1)
- LOC123143851 (tyrosine-sulfated glycopeptide receptor 1)
- LOC123143854 (tyrosine-sulfated glycopeptide receptor 1-like)
- LOC123143856 (tyrosine-sulfated glycopeptide receptor 1-like)
- LOC123143857 (tyrosine-sulfated glycopeptide receptor 1-like)
- LOC123143860 (tyrosine-sulfated glycopeptide receptor 1-like)
- LOC123143862 (tyrosine-sulfated glycopeptide receptor 1)
- LOC123143866 (tyrosine-sulfated glycopeptide receptor 1-like)
- LOC123143867 (tyrosine-sulfated glycopeptide receptor 1-like)
- LOC123144227 (leucine-rich repeat receptor protein kinase MSP1-like)
- LOC123144886 (phytosulfokine receptor 1)
- LOC123148810 (tyrosine-sulfated glycopeptide receptor 1-like)
- LOC123148811 (tyrosine-sulfated glycopeptide receptor 1)
- LOC123159387 (tyrosine-sulfated glycopeptide receptor 1)
- LOC123159763 (tyrosine-sulfated glycopeptide receptor 1)
- LOC123165238 (tyrosine-sulfated glycopeptide receptor 1)
- LOC123167756 (tyrosine-sulfated glycopeptide receptor 1)
- LOC123188063 (probable LRR receptor-like serine/threonine-protein kinase At1g74360)
- LOC123188841 (phytosulfokine receptor 2)
- LOC123190989 (phytosulfokine receptor 1)
- LOC780624 (brassinosteroid LRR receptor kinase BRI1)
- TraesCS2D03G0688200
- TraesCS3D03G0918100
- TraesCS6B03G0498100
